# Integrin signaling - Vespula pensylvanica (western yellowjacket)
KEGG pathway vps04518
Organism: Vespula pensylvanica (western yellowjacket) (Eukaryotes > Animals > Insects > Hymenoptera)
Derived from the reference map by orthology, which does not show that the pathway is active here.

[Interactions and regulation (reference wiring, genes placed by orthology)]
wb group (wb, LanA, LanB1, LanB2) activates mys/122629916 [ITGB1].
Col4a1/122636992 [COL2A]/122635420 [COL4A] activates mys/122629916 [ITGB1].
wb group activates mys/122629916 [ITGB1].
Col4a1/122636992 [COL2A]/122635420 [COL4A] activates mys/122629916 [ITGB1].
wb group activates mys/122629916 [ITGB1].
Tsp activates mys/122629916 [ITGB1].
wb group activates mys/122629916 [ITGB1].
Tsp activates mys/122629916 [ITGB1].
Col4a1/122636992 [COL2A]/122635420 [COL4A] activates mys/122629916 [ITGB1].
Col4a1/122636992 [COL2A]/122635420 [COL4A] activates mys/122629916 [ITGB1].
wb group activates the complex of mys/122629916 [ITGB1] + mew.
Tsp activates mys/122629916 [ITGB1].
Col4a1 group (Col4a1, Tsp, wb, LanA, LanB1, LanB2, 122636992 [COL2A], 122635420 [COL4A]) activates the complex of mys/122629916 [ITGB1] + mew/122631223 [ITGA8].
The complex of mys/122629916 [ITGB1] + mew/122631223 [ITGA8] activates cher/jbug, rhea, Vinc, Pax, Actn, 122638189 [FERMT2], the complex of parvin + stck + Ilk, Fak and Src64B.
Pax activates Arp1.
Vinc activates Arp1.
rhea activates Arp1.
cher/jbug activates Arp1.
The complex of parvin + stck + Ilk activates Arp1.
Actn activates Arp1.
Src64B activates Pi3K21B/Pi3K92E.
Pi3K21B/Pi3K92E indirectly activates Akt.
Akt activates Tor by phosphorylation.
Fak activates Pi3K21B/Pi3K92E.
Ilk inhibits 122636747 [GSK3B] by phosphorylation.
Ilk activates Akt by phosphorylation.
122636747 [GSK3B] inhibits 122636619 [CTNNB1] by phosphorylation.
122636619 [CTNNB1] indirectly activates CycD.
Mtl/Rac1/122627316 [RAC1] indirectly activates Arp1.
122628877 [CDC42]/122629155 [CDC42] indirectly activates Arp1.
122631481 [IGF1] activates Egfr/Pvr.
Egfr/Pvr binds dock.
dock binds stck.

[Genes]
mew (122626840): integrin alpha-PS1 isoform X1 [K06583]
LanA (122627118): laminin subunit alpha [K06240]
122627316: ras-like GTP-binding protein RhoL [K04392]
Pi3K92E (122627520): phosphatidylinositol 4,5-bisphosphate 3-kinase catalytic subunit delta isoform [K00922; EC 2.7.1.153]
Arp1 (122627602): actin-5C [K05692]
stck (122627843): LIM and senescent cell antigen-like-containing domain protein 1 isoform X1 [K23354]
Pvr (122628092): vascular endothelial growth factor receptor 1 isoform X1 [K05096; EC 2.7.10.1]
Vinc (122628105): vinculin isoform X1 [K05700]
Pax (122628115): leupaxin isoform X1 [K05760]
dock (122628406): NCK adaptor protein 2 [K19862]
122628877: cdc42 homolog isoform X1 [K04393]
122629155: cdc42 homolog [K04393]
Egfr (122629427): epidermal growth factor receptor isoform X1 [K04361; EC 2.7.10.1]
Pi3K21B (122629872): uncharacterized protein LOC122629872 isoform X1 [K02649]
122629916: integrin beta-PS-like isoform X1 [K05719]
Ilk (122629973): integrin-linked protein kinase homolog pat-4 [K06272; EC 2.7.11.1]
Fak (122630135): focal adhesion kinase 1 isoform X1 [K05725; EC 2.7.10.2]
LanB1 (122630561): laminin subunit beta-1 [K05636]
cher (122631138): filamin-A isoform X1 [K04437]
122631223: integrin alpha-8-like [K06584]
122631481: insulin-like growth factor II [K05459]
mys (122631659): integrin beta-PS [K05719]
Actn (122631923): alpha-actinin, sarcomeric isoform X1 [K05699]
Mtl (122631983): ras-related C3 botulinum toxin substrate 1 [K04392]
Tor (122632060): serine/threonine-protein kinase mTOR [K07203; EC 2.7.11.1]
parvin (122632375): beta-parvin [K06275]
rhea (122632723): talin-1 isoform X1 [K06271]
jbug (122633185): filamin-A isoform X1 [K04437]
Src64B (122633404): tyrosine-protein kinase Src64B isoform X1 [K05704; EC 2.7.10.2]
Rac1 (122634258): ras-related protein Rac1 [K04392]
CycD (122634356): G1/S-specific cyclin-D2 [K10151]
LanB2 (122635183): laminin subunit gamma-1 [K05635]
Col4a1 (122635419): collagen alpha-1(IV) chain [K06237]
122635420: collagen alpha-5(IV) chain-like isoform X1 [K06237]
wb (122635624): laminin subunit alpha-1 isoform X1 [K05637]
Akt (122636290): RAC serine/threonine-protein kinase-like [K04456; EC 2.7.11.1]
122636619: armadillo segment polarity protein isoform X1 [K02105]
Tsp (122636637): cartilage oligomeric matrix protein isoform X1 [K04659]
122636747: glycogen synthase kinase-3 beta isoform X1 [K03083; EC 2.7.11.26]
122636992: fibril-forming collagen alpha chain-like [K19719]
122638189: unc-112-related protein [K17083]
